Organism: Collimonas arenae. Proteins placed by automatic annotation (unreviewed entries).

Other members. Genes: acpP (LT85_1695, A0A0A1F813), acpP (CAter282_1515, A0A127PNQ6)

Pathway: KDO(2)-lipid A biosynthesis (glycolipid biosynthesis) in Collimonas arenae.
